LPS lipid A biosynthesis in Tindallia californiensis

Class: Bacterial outer membrane biogenesis. Proteins placed by automatic annotation (unreviewed entries).

Member: UDP-N-acetylglucosamine diphosphorylase (EC 2.7.7.23); glucosamine-1-phosphate N-acetyltransferase (EC 2.3.1.157). Genes: glmU (SAMN05192546_106197, A0A1H3PIG9)
  N-acetyl-alpha-D-glucosamine 1-phosphate + UTP + H(+) = UDP-N-acetyl-alpha-D-glucosamine + diphosphate [RHEA:13509]
  alpha-D-glucosamine 1-phosphate + acetyl-CoA = N-acetyl-alpha-D-glucosamine 1-phosphate + CoA + H(+) [RHEA:13725]
